MapMan bin: Protein biosynthesis > aminoacyl-tRNA synthetase activities > histidine-tRNA ligase
Species: Miscanthus sinensis
Database: MapMan bin assignment (PLAZA 5.0)
Identifier: 17.2.10
Parent bin: Protein biosynthesis > aminoacyl-tRNA synthetase activities

Genes assigned to this bin (6):
- Misin03G118400
- Misin06G030500
- Misin16G034700
- Misin05G042200
- Misin17G044700
- MisinT539900
